A KEGG organism pathway
Organism: Streptomyces vinaceus (Prokaryotes > Bacteria > Actinomycetota > Streptomyces)
Genes are placed on KEGG's reference pathway by orthology. The organism may not use every step.

Reactions
* cis-4-Hydroxy-D-proline => 1-Pyrroline-4-hydroxy-2-carboxylate. cis-4-Hydroxy-D-proline + Acceptor <=> 1-Pyrroline-4-hydroxy-2-carboxylate + Reduced acceptor (R11428, EC 1.5.99.-). Catalysed by D-hydroxyproline dehydrogenase subunit beta: CP980_07880; D-hydroxyproline dehydrogenase subunit alpha: CP980_07870.
* 1-Pyrroline-4-hydroxy-2-carboxylate => 2,5-Dioxopentanoate. 1-Pyrroline-4-hydroxy-2-carboxylate + H2O <=> 2,5-Dioxopentanoate + Ammonia (R02280, EC 3.5.4.22). Catalysed by 1-pyrroline-4-hydroxy-2-carboxylate deaminase: CP980_07865.
* D-Arginine => D-Ornithine. D-Arginine + H2O <=> D-Ornithine + Urea (R02458, EC 3.5.3.10). Catalysed by guanidinobutyrase / D-arginase: speB (CP980_21650).
* L-Alanine <=> D-Alanine (R00401, EC 5.1.1.1). Catalysed by alanine racemase: CP980_13660.
* D-Alanine => D-Alanyl-D-alanine. ATP + 2 D-Alanine <=> ADP + Orthophosphate + D-Alanyl-D-alanine (R01150, EC 6.3.2.4). Catalysed by D-alanine-D-alanine ligase: CP980_09645.
* D-Glutamine => D-Glutamate. D-Glutamine + H2O <=> D-Glutamate + Ammonia (R01579, EC 3.5.1.2). Catalysed by glutaminase: CP980_14385; phosphoribosylformylglycinamidine synthase subunit PurQ / glutaminase: purQ (CP980_17780).
* D-Glutamate => UDP-N-acetylmuramoyl-L-alanyl-D-glutamate. ATP + UDP-N-acetylmuramoyl-L-alanine + D-Glutamate <=> ADP + Orthophosphate + UDP-N-acetylmuramoyl-L-alanyl-D-glutamate (R02783, EC 6.3.2.9). Catalysed by UDP-N-acetylmuramoylalanine--D-glutamate ligase: CP980_24420.
* L-Glutamate <=> D-Glutamate (R00260, EC 5.1.1.3). Catalysed by glutamate racemase: CP980_29450.
* L-Proline <=> D-Proline (R01255, EC 5.1.1.4). Catalysed by proline racemase: CP980_07855, CP980_07860.
* LL-2,6-Diaminoheptanedioate <=> meso-2,6-Diaminoheptanedioate (R02735, EC 5.1.1.7). Catalysed by diaminopimelate epimerase: CP980_08650.
* meso-2,6-Diaminoheptanedioate => L-Lysine. meso-2,6-Diaminoheptanedioate <=> L-Lysine + CO2 (R00451, EC 4.1.1.20). Catalysed by diaminopimelate decarboxylase: lysA (CP980_02255), CP980_02890, lysA (CP980_10740), CP980_20360.

This pathway is D-Amino acid metabolism - Streptomyces vinaceus.
KEGG pathway svn00470
Class: Metabolism > Metabolism of other amino acids
